Protein lipoylation via endogenous pathway in Vibrio marinisediminis

Class: Protein modification. Proteins placed by automatic annotation (unreviewed entries).

Sub-pathway: protein N(6)-(lipoyl)lysine from octanoyl-[acyl-carrier-protein]
Step 1 of 2: lipoyl(octanoyl) transferase (EC 2.3.1.181). Genes: lipB (H2O73_13625, A0A7W2FSE0)
  octanoyl-[ACP] + L-lysyl-[protein] = N(6)-octanoyl-L-lysyl-[protein] + holo-[ACP] + H(+) [RHEA:17665]
Step 2 of 2: lipoyl synthase (EC 2.8.1.8). Genes: lipA (H2O73_13620, A0A7W2FSG7)
  [[Fe-S] cluster scaffold protein carrying a second [4Fe-4S](2+) cluster] + N(6)-octanoyl-L-lysyl-[protein] + 2 oxidized [2Fe-2S]-[ferredoxin] + 2 S-adenosyl-L-methionine + 4 H(+) = [[Fe-S] cluster scaffold protein] + N(6)-[(R)-dihydrolipoyl]-L-lysyl-[protein] + 4 Fe(3+) + 2 hydrogen sulfide + 2 5'-deoxyadenosine + 2 L-methionine + 2 reduced [2Fe-2S]-[ferredoxin] [RHEA:16585]
